Sulfur metabolism in Corynebacterium bouchesdurhonense DSM 100846
Subsystem of AGORA2 Corynebacterium bouchesdurhonense DSM 100846, a genome-scale metabolic model of Corynebacterium bouchesdurhonense DSM 100846, version 2.01. It holds 5 reactions and 7 genes.

reaction | equation | compartment | EC | gene rule | PMID
Sulfite reductase (ferredoxin) | 3 Oxidized ferredoxin + 3 H2O + Hydrogen sulfide ⇌ 3 Reduced ferredoxin + 2 H+ + Sulfite | cytosol | 1.8.7.1 | BN4252_RS06330 | -
Thiosulfate Sulfurtransferase | hydrogen cyanide + thiosulfate(2-) ⇌ H+ + Sulfite + thiocyanate | cytosol | 2.8.1.1 | BN4252_RS06205 or BN4252_RS09360 | -
Sulfate adenyltransferase | ATP + GTP + H2O + sulfate → 5-adenylyl sulfate(2-) + GDP + phosphate + Diphosphate | cytosol | 2.7.7.4 | BN4252_RS06315 and BN4252_RS06310 | -
AMP,sulfite:thioredoxin-disulfide oxidoreductase(adenosine-5-phosphosulfate-forming) | H2O + Phosphoadenosine phosphosulfate + Reduced thioredoxin → AMP + 2 H+ + phosphate + Sulfite + Oxidized thioredoxin | cytosol | 1.8.4.10 | BN4252_RS06320 | -
Thioredoxin reductase (EC 1.8.1.9) | H+ + NADPH + Oxidized thioredoxin ⇌ NADP+ + Reduced thioredoxin | cytosol | 1.8.1.9 | BN4252_RS07190 | -